Pathway: Osteoclast differentiation - Herpailurus yagouaroundi (jaguarundi)
KEGG pathway pyu04380
Organism: Herpailurus yagouaroundi (jaguarundi) (Eukaryotes > Animals > Mammals > Carnivora)
Derived from the reference map by orthology, which does not show that the pathway is active here.
Class: Organismal Systems > Development and regeneration

## Interactions and regulation (reference wiring, genes placed by orthology)
- Key: -> activation, -| inhibition, => induced expression, =| repressed expression, --- binding, -+- dissociation, ..> indirect effect, -/- lost interaction, ... state change.
- CSF1 -> CSF1R
- CSF1R -> GRB2; PIK3R2 group (PIK3R2, PIK3R1, PIK3R3, PIK3CD, PIK3CB, PIK3CA) (indirect effect)
- GRB2 -> MAPK3/MAPK1 (indirect effect)
- PIK3R2 group -> AKT2/AKT3/AKT1 (indirect effect)
- IFNG -> IFNGR1/IFNGR2
- IFNGR1/IFNGR2 -> STAT1 (indirect effect)
- STAT1 -| TRAF6/TRAF2 (indirect effect)
- TRAF6/TRAF2 -> the complex of MAP3K7 + TAB1/TAB2
- TRAF6/TRAF2 --- LCK/FYN; GAB2
- TRAF6/TRAF2 -> RAC1; MAP3K14 (indirect effect)
- LCK/FYN -> PIK3R2 group (indirect effect)
- MAP3K14 -> CHUK (phosphorylation)
- CHUK -> RELB/NFKB2 (phosphorylation)
- RELB/NFKB2 => NFATC1; 121034394 [IFNB]
- GAB2 --- PLCG2
- RAC1 -> NOX1 group (NOX1, CYBA, NCF2, NCF1, NCF4)
- IL1A/IL1B -> IL1R1
- IL1R1 -> TRAF6/TRAF2 (indirect effect)
- CYLD -| TRAF6/TRAF2
- CYLD --- SQSTM1
- SQSTM1 --- TRAF6/TRAF2
- TNF -> TNFRSF1A
- TNFRSF1A -> TRAF6/TRAF2
- TGFB1/TGFB2 -> TGFBR1/TGFBR2
- TNFRSF11B -| TNFSF11
- TNFSF11 -> TNFRSF11A
- TNFRSF11A -> TRAF6/TRAF2
- TNFRSF11A -> BTK/TEC (indirect effect)
- TNFRSF11A -> FCGR1A/FCGR2B/121020853 [FCGR3]; TYROBP (phosphorylation, indirect effect)
- BTK/TEC -> PLCG2 (phosphorylation)
- BTK/TEC --- BLNK/LCP2
- BLNK/LCP2 --- PLCG2
- FHL2 -| TRAF6/TRAF2
- MAP3K7 -> MAP2K1; MAP2K6; MAP2K7 (phosphorylation, indirect effect)
- MAP3K7 -> IKBKB (phosphorylation)
- IKBKB phosphorylates NFKBIA
- NFKBIA -+- NFKB1/RELA
- NFKB1/RELA => NFATC1; 121034394 [IFNB]
- MAP2K6 -> MAPK11 group (MAPK11, MAPK14, MAPK13, MAPK12) (phosphorylation)
- MAPK11 group -> FOS group (FOS, FOSL1, FOSL2, FOSB, JUN, JUND, JUNB) (phosphorylation)
- FOS group => NFATC1; 121034394 [IFNB]; CTSK; ACP5; CALCR; ITGB3
- MAP2K7 -> MAPK9/MAPK10/MAPK8 (phosphorylation)
- MAPK9/MAPK10/MAPK8 -> FOS group (phosphorylation)
- the complex of OSCAR group (OSCAR, LILRA5, 121018840 [LILR], 121018916 [LILR], 121023524 [LILR], 121024781 [LILR]) + FCGR1A/FCGR2B/121020853 [FCGR3] --- SYK
- SYK -> BLNK/LCP2 (phosphorylation)
- the complex of TREM2/121012381 [SIRPA_B1_G] + TYROBP --- SYK
- Hydrogen peroxide -> MAPK11 group; MAPK9/MAPK10/MAPK8 (indirect effect)
- PPP3CA group (PPP3CA, PPP3CB, PPP3CC, PPP3R1, PPP3R2) -> NFATC1 (dephosphorylation)
- NFATC1 => CTSK; ACP5; CALCR; ITGB3
- 121034394 [IFNB] -> IFNAR1/IFNAR2
- IFNAR1/IFNAR2 --- JAK1/TYK2
- JAK1/TYK2 -> STAT1/STAT2 (phosphorylation)
- STAT1/STAT2 --- IRF9
- IRF9 -| FOS (indirect effect)
- SOCS1/SOCS3 --- JAK1/TYK2
- CAMK4 -> CREB1 (phosphorylation)
- CREB1 => CTSK; ACP5; CALCR; ITGB3; FOS
- PPARG => FOS

## Genes
- PIK3CD (121020585): phosphatidylinositol 4,5-bisphosphate 3-kinase catalytic subunit delta isoform isoform X1 [K00922; EC 2.7.1.153]
- PIK3CB (121033733): phosphatidylinositol 4,5-bisphosphate 3-kinase catalytic subunit beta isoform [K00922; EC 2.7.1.153]
- PIK3CA (121034018): phosphatidylinositol 4,5-bisphosphate 3-kinase catalytic subunit alpha isoform [K00922; EC 2.7.1.153]
- CTSK (121021051): cathepsin K [K01371; EC 3.4.22.38]
- NFKB1 (121031875): nuclear factor NF-kappa-B p105 subunit isoform X1 [K02580]
- PIK3R2 (121011002): phosphatidylinositol 3-kinase regulatory subunit beta [K02649]
- PIK3R1 (121014969): phosphatidylinositol 3-kinase regulatory subunit alpha isoform X1 [K02649]
- PIK3R3 (121027050): phosphatidylinositol 3-kinase regulatory subunit gamma [K02649]
- TNF (121022312): tumor necrosis factor [K03156]
- TNFRSF1A (121021982): tumor necrosis factor receptor superfamily member 1A isoform X1 [K03158]
- TRAF2 (121020261): TNF receptor-associated factor 2 isoform X1 [K03173; EC 2.3.2.27]
- TRAF6 (121043535): TNF receptor-associated factor 6 [K03175; EC 2.3.2.27]
- PPP3CA (121031929): serine/threonine-protein phosphatase 2B catalytic subunit alpha isoform isoform X1 [K04348; EC 3.1.3.16]
- PPP3CB (121036791): serine/threonine-protein phosphatase 2B catalytic subunit beta isoform isoform X1 [K04348; EC 3.1.3.16]
- PPP3CC (121039877): serine/threonine-protein phosphatase 2B catalytic subunit gamma isoform isoform X1 [K04348; EC 3.1.3.16]
- GRB2 (121017912): growth factor receptor-bound protein 2 [K04364]
- MAP2K1 (121041863): dual specificity mitogen-activated protein kinase kinase 1 isoform X1 [K04368; EC 2.7.12.2]
- MAPK3 (121022226): mitogen-activated protein kinase 3 [K04371; EC 2.7.11.24]
- MAPK1 (121023018): mitogen-activated protein kinase 1 [K04371; EC 2.7.11.24]
- FOS (121032071): proto-oncogene c-Fos [K04379]
- IL1A (121044461): interleukin-1 alpha isoform X1 [K04383]
- IL1R1 (121016438): interleukin-1 receptor type 1 isoform X1 [K04386]
- TGFBR2 (121033562): TGF-beta receptor type-2 isoform X1 [K04388; EC 2.7.11.30]
- RAC1 (121017559): ras-related C3 botulinum toxin substrate 1 isoform X1 [K04392]
- TAB1 (121040322): TGF-beta-activated kinase 1 and MAP3K7-binding protein 1 isoform X1 [K04403]
- TAB2 (121013336): TGF-beta-activated kinase 1 and MAP3K7-binding protein 2 [K04404]
- MAP3K7 (121029788): mitogen-activated protein kinase kinase kinase 7 isoform X1 [K04427; EC 2.7.11.25]
- MAP2K7 (121013900): dual specificity mitogen-activated protein kinase kinase 7 isoform X1 [K04431; EC 2.7.12.2]
- MAP2K6 (121015350): dual specificity mitogen-activated protein kinase kinase 6 isoform X1 [K04433; EC 2.7.12.2]
- MAPK9 (121010516): mitogen-activated protein kinase 9 isoform X1 [K04440; EC 2.7.11.24]
- MAPK10 (121033019): mitogen-activated protein kinase 10 isoform X1 [K04440; EC 2.7.11.24]
- MAPK8 (121036923): mitogen-activated protein kinase 8 isoform X1 [K04440; EC 2.7.11.24]
- MAPK11 (121024845): mitogen-activated protein kinase 11 [K04441; EC 2.7.11.24]
- MAPK14 (121029354): mitogen-activated protein kinase 14 isoform X1 [K04441; EC 2.7.11.24]
- MAPK13 (121029356): mitogen-activated protein kinase 13 isoform X1 [K04441; EC 2.7.11.24]
- MAPK12 (121040120): mitogen-activated protein kinase 12 [K04441; EC 2.7.11.24]
- NFATC1 (121033234): nuclear factor of activated T-cells, cytoplasmic 1 [K04446]
- JUN (121027214): transcription factor AP-1 [K04448]
- JUND (121011009): transcription factor jun-D [K04449]
- AKT2 (121011444): RAC-beta serine/threonine-protein kinase isoform X1 [K04456; EC 2.7.11.1]
- AKT3 (121015111): RAC-gamma serine/threonine-protein kinase isoform X1 [K04456; EC 2.7.11.1]
- AKT1 (121032358): RAC-alpha serine/threonine-protein kinase isoform X1 [K04456; EC 2.7.11.1]
- MAP3K14 (121045129): mitogen-activated protein kinase kinase kinase 14 [K04466; EC 2.7.11.25]
- CHUK (121037105): inhibitor of nuclear factor kappa-B kinase subunit alpha isoform X1 [K04467; EC 2.7.11.10]
- NFKB2 (121037160): nuclear factor NF-kappa-B p100 subunit [K04469]
- FOSL1 (121023935): fos-related antigen 1 isoform X1 [K04502]
- IL1B (121044460): interleukin-1 beta [K04519]
- CALCR (121028733): calcitonin receptor [K04576]
- TGFBR1 (121034732): TGF-beta receptor type-1 isoform X1 [K04674; EC 2.7.11.30]
- IFNG (121041076): interferon gamma [K04687]
- IRF9 (121031553): interferon regulatory factor 9 isoform X1 [K04693]
- SOCS1 (121019519): suppressor of cytokine signaling 1 [K04694]
- SOCS3 (121024518): suppressor of cytokine signaling 3 [K04696]
- NFKBIA (121031656): NF-kappa-B inhibitor alpha [K04734]
- RELA (121023959): transcription factor p65 [K04735]
- ITPR1 (121041326): inositol 1,4,5-trisphosphate receptor type 1 isoform X1 [K04958]
- ITPR2 (121038795): inositol 1,4,5-trisphosphate receptor type 2 isoform X1 [K04959]
- ITPR3 (121029298): inositol 1,4,5-trisphosphate receptor type 3 isoform X1 [K04960]
- CSF1R (121045000): macrophage colony-stimulating factor 1 receptor [K05090; EC 2.7.10.1]
- IFNAR1 (121035993): LOW QUALITY PROTEIN: interferon alpha/beta receptor 1 [K05130]
- IFNAR2 (121035995): interferon alpha/beta receptor 2 isoform X1 [K05131]
- IFNGR1 (121013404): interferon gamma receptor 1 [K05132]
- IFNGR2 (121035991): interferon gamma receptor 2 [K05133]
- TNFRSF11A (121032689): tumor necrosis factor receptor superfamily member 11A [K05147]
- TNFRSF11B (121042896): tumor necrosis factor receptor superfamily member 11B [K05148]
- 121034394: interferon beta [K05415]
- CSF1 (121027641): macrophage colony-stimulating factor 1 isoform X1 [K05453]
- TNFSF11 (121013014): tumor necrosis factor ligand superfamily member 11 [K05473]
- FYN (121029911): tyrosine-protein kinase Fyn isoform X1 [K05703; EC 2.7.10.2]
- ATP2A2 (121010452): sarcoplasmic/endoplasmic reticulum calcium ATPase 2 [K05853; EC 7.2.2.10]
- ATP2A3 (121017370): sarcoplasmic/endoplasmic reticulum calcium ATPase 3 isoform X1 [K05853; EC 7.2.2.10]
- ATP2A1 (121022470): sarcoplasmic/endoplasmic reticulum calcium ATPase 1 isoform X1 [K05853; EC 7.2.2.10]
- SYK (121013735): tyrosine-protein kinase SYK isoform X1 [K05855; EC 2.7.10.2]
- LCK (121025386): lymphocyte cell-specific protein tyrosine kinase [K05856; EC 2.7.10.2]
- PLCG2 (121009974): 1-phosphatidylinositol 4,5-bisphosphate phosphodiesterase gamma-2 [K05859; EC 3.1.4.11]
- CAMK4 (121012085): calcium/calmodulin-dependent protein kinase type IV isoform X1 [K05869; EC 2.7.11.17]
- CREB1 (121030974): cyclic AMP-responsive element-binding protein 1 isoform X1 [K05870]
- PPP3R1 (121019078): calcineurin subunit B type 1 isoform X1 [K06268]
- PPP3R2 (121034769): calcineurin subunit B type 2 [K06268]
- 121020853: low affinity immunoglobulin gamma Fc region receptor III-like isoform X1 [K06463]
- ITGB3 (121020145): integrin beta-3 [K06493]
- FCGR1A (121021100): LOW QUALITY PROTEIN: high affinity immunoglobulin gamma Fc receptor I [K06498]
- 121018840: leukocyte immunoglobulin-like receptor [K06512]
- LILRA5 (121018841): leukocyte immunoglobulin-like receptor [K06512]
- 121018916: leukocyte immunoglobulin-like receptor [K06512]
- 121023524: leukocyte immunoglobulin-like receptor [K06512]
- 121024781: leukocyte immunoglobulin-like receptor [K06512]
- 121012381: signal-regulatory protein beta-1-like [K06551]
- IKBKB (121012848): inhibitor of nuclear factor kappa-B kinase subunit beta isoform X1 [K07209; EC 2.7.11.10]
- IKBKG (121025049): NF-kappa-B essential modulator isoform X1 [K07210]
- LCP2 (121010762): lymphocyte cytosolic protein 2 isoform X1 [K07361]
- TEC (121036128): tyrosine-protein kinase Tec [K07364; EC 2.7.10.2]
- BTK (121024937): tyrosine-protein kinase BTK [K07370; EC 2.7.10.2]
- BLNK (121037046): B-cell linker protein isoform X1 [K07371]
- TYROBP (121011536): TYRO protein tyrosine kinase binding protein [K07992]
- NOX1 (121024956): LOW QUALITY PROTEIN: NADPH oxidase 1 [K08008]
- CYBA (121009924): cytochrome b-245 light chain [K08009]
- NCF2 (121011829): neutrophil cytosol factor 2 [K08010]
- NCF1 (121017757): neutrophil cytosol factor 1 isoform X1 [K08011]
- NCF4 (121040404): neutrophil cytosol factor 4 isoform X1 [K08012]
- GAB2 (121039345): GRB2-associated-binding protein 2 isoform X1 [K08091]
- PPARG (121041247): peroxisome proliferator-activated receptor gamma isoform X1 [K08530]
- CYLD (121045278): ubiquitin carboxyl-terminal hydrolase CYLD isoform X1 [K08601; EC 3.4.19.12]
- JUNB (121014041): transcription factor jun-B [K09028]
- FOSB (121018620): protein fosB isoform X1 [K09029]
- FOSL2 (121044286): fos-like antigen 2 [K09030]
- RELB (121018591): transcription factor RelB [K09253]
- SPI1 (121043445): transcription factor PU.1 [K09438]
- MITF (121041362): microphthalmia-associated transcription factor [K09455]
- JAK1 (121027253): tyrosine-protein kinase JAK1 [K11217; EC 2.7.10.2]
- TYK2 (121013973): non-receptor tyrosine-protein kinase TYK2 [K11219; EC 2.7.10.2]
- STAT1 (121030838): signal transducer and activator of transcription 1-alpha/beta [K11220]
- STAT2 (121040920): signal transducer and activator of transcription 2 isoform X1 [K11221]
- FCGR2B (121020941): low affinity immunoglobulin gamma Fc region receptor II-b isoform X1 [K12560]
- TGFB1 (121018482): transforming growth factor beta-1 proprotein isoform X1 [K13375]
- TGFB2 (121020862): transforming growth factor beta-2 proprotein isoform X1 [K13376]
- OSCAR (121018844): osteoclast-associated immunoglobulin-like receptor [K14377]
- TREM2 (121029423): triggering receptor expressed on myeloid cells 2 [K14378]
- ACP5 (121024453): tartrate-resistant acid phosphatase type 5 [K14379; EC 3.1.3.2]
- FHL2 (121016465): four and a half LIM domains protein 2 [K14380]
- SQSTM1 (121010520): sequestosome-1 isoform X1 [K14381]
- NFATC2 (121019973): nuclear factor of activated T-cells, cytoplasmic 2 isoform X1 [K17332]
- TMEM64 (121043250): transmembrane protein 64 [K26770]
